Organism: Mus musculus (translated from human by orthology)
Evidence: text mining, prediction, high-throughput screens or automatic expansion of pathway diagrams; not curated as such by hand

Text-mined or predicted regulation:
Transcription factors without a cited paper, each regulates transcription of [this gene product]: Cebpa, Ctcf, E2f1, E2f4, Ets1, Gata2, Gata3, Mitf, Runx1, Tp53 [PAZAR, DoRothEA confidence D]; Nrf1 [ENCODE-proximal]

Target: Zc3h8
Identifier: Q9JJ48
Protein name: Zinc finger CCCH domain-containing protein 8